Cationic antimicrobial peptide (CAMP) resistance - Prescottella defluvii
KEGG pathway pdef01503
Organism: Prescottella defluvii (Prokaryotes > Bacteria > Actinomycetota > Prescottella)
The steps and any description are KEGG's general ones. This genome's genes are matched to them by orthology.
Only part of this genome's gene assignments is listed here.
Class: Human Diseases > Drug resistance: antimicrobial

Cationic antimicrobial peptides (CAMPs) play an important role in host defense against microbial infection and are key components of the innate immune response. These are found among all classes of life ranging from prokaryotes to humans. In addition to the natural peptides, thousands of synthetic variants have been produced. CAMPs weaken the integrity of the bacterial inner and outer membranes and subsequently kill bacterial cells. On the other hand, bacteria have developed a number of mechanisms against CAMPs. These resistance mechanisms include decreased affinity to CAMPs by substitution of anionic cell surface constituents with cationic molecules; biosynthesis and crosslinking of cell envelope components; external trapping mechanisms that bind or neutralize the CAMPs by direct secretion of proteins, or the release of CAMPs binding molecules from the host cell surface; membrane efflux pumps; and production of peptidases.

Genes
* P9209_03345: peptidylprolyl isomerase [K03767; EC 5.2.1.8]
